7962 (GEMsforTrophicLevels): Fatty acid biosynthesis (odd-chain)
Organism: Cyprinus carpio
29 reactions and 1 gene.

- [ACP] + propanoyl-CoA -> CoA + propanoyl-[ACP] in the cytosol. HMR_2227 (EC 2.3.1.85), encoded by ENSCCRG00000018531.
- H+ + malonyl-[ACP] + propanoyl-[ACP] -> [ACP] + 3-oxopentanoyl-[ACP] + CO2 in the cytosol. HMR_2228 (EC 2.3.1.85), encoded by ENSCCRG00000018531.
- 3-oxopentanoyl-[ACP] + H+ + NADPH -> 3-hydroxypentanoyl-[ACP] + NADP+ in the cytosol. HMR_2229 (EC 2.3.1.85), encoded by ENSCCRG00000018531.
- 3-hydroxypentanoyl-[ACP] -> (2E)-pentenoyl-[ACP] + H2O in the cytosol. HMR_2230 (EC 2.3.1.85), encoded by ENSCCRG00000018531.
- (2E)-pentenoyl-[ACP] + H+ + NADPH -> NADP+ + pentanoyl-[ACP] in the cytosol. HMR_2231 (EC 2.3.1.85), encoded by ENSCCRG00000018531.
- H+ + malonyl-[ACP] + pentanoyl-[ACP] -> [ACP] + 3-oxoheptanoyl-[ACP] + CO2 in the cytosol. HMR_2232 (EC 2.3.1.85), encoded by ENSCCRG00000018531.
- 3-oxoheptanoyl-[ACP] + H+ + NADPH -> 3-hydroxyheptanoyl-[ACP] + NADP+ in the cytosol. HMR_2233 (EC 2.3.1.85), encoded by ENSCCRG00000018531.
- 3-hydroxyheptanoyl-[ACP] -> (2E)-heptenoyl-[ACP] + H2O in the cytosol. HMR_2234 (EC 2.3.1.85), encoded by ENSCCRG00000018531.
- (2E)-heptenoyl-[ACP] + H+ + NADPH -> heptanoyl-[ACP] + NADP+ in the cytosol. HMR_2235 (EC 2.3.1.85), encoded by ENSCCRG00000018531.
- H+ + heptanoyl-[ACP] + malonyl-[ACP] -> [ACP] + 3-oxononanoyl-[ACP] + CO2 in the cytosol. HMR_2236 (EC 2.3.1.85), encoded by ENSCCRG00000018531.
- 3-oxononanoyl-[ACP] + H+ + NADPH -> 3-hydroxynonanoyl-[ACP] + NADP+ in the cytosol. HMR_2237 (EC 2.3.1.85), encoded by ENSCCRG00000018531.
- 3-hydroxynonanoyl-[ACP] -> (2E)-nonenoyl-[ACP] + H2O in the cytosol. HMR_2238 (EC 2.3.1.85), encoded by ENSCCRG00000018531.
- (2E)-nonenoyl-[ACP] + H+ + NADPH -> NADP+ + nonanoyl-[ACP] in the cytosol. HMR_2239 (EC 2.3.1.85), encoded by ENSCCRG00000018531.
- H+ + malonyl-[ACP] + nonanoyl-[ACP] -> [ACP] + 3-oxoundecanoyl-[ACP] + CO2 in the cytosol. HMR_2240 (EC 2.3.1.85), encoded by ENSCCRG00000018531.
- 3-oxoundecanoyl-[ACP] + H+ + NADPH -> 3-hydroxyundecanoyl-[ACP] + NADP+ in the cytosol. HMR_2241 (EC 2.3.1.85), encoded by ENSCCRG00000018531.
- 3-hydroxyundecanoyl-[ACP] -> (2E)-undecenoyl-[ACP] + H2O in the cytosol. HMR_2242 (EC 2.3.1.85), encoded by ENSCCRG00000018531.
- (2E)-undecenoyl-[ACP] + H+ + NADPH -> NADP+ + undecanoyl-[ACP] in the cytosol. HMR_2243 (EC 2.3.1.85), encoded by ENSCCRG00000018531.
- H+ + malonyl-[ACP] + undecanoyl-[ACP] -> [ACP] + 3-oxotridecanoyl-[ACP] + CO2 in the cytosol. HMR_2244 (EC 2.3.1.85), encoded by ENSCCRG00000018531.
- 3-oxotridecanoyl-[ACP] + H+ + NADPH -> 3-hydroxytridecanoyl-[ACP] + NADP+ in the cytosol. HMR_2245 (EC 2.3.1.85), encoded by ENSCCRG00000018531.
- 3-hydroxytridecanoyl-[ACP] -> (2E)-tridecenoyl-[ACP] + H2O in the cytosol. HMR_2246 (EC 2.3.1.85), encoded by ENSCCRG00000018531.
- (2E)-tridecenoyl-[ACP] + H+ + NADPH -> NADP+ + tridecanoyl-[ACP] in the cytosol. HMR_2247 (EC 2.3.1.85), encoded by ENSCCRG00000018531.
- H+ + malonyl-[ACP] + tridecanoyl-[ACP] -> [ACP] + 3-oxopentadecanoyl-[ACP] + CO2 in the cytosol. HMR_2249 (EC 2.3.1.85), encoded by ENSCCRG00000018531.
- 3-oxopentadecanoyl-[ACP] + H+ + NADPH -> 3-hydroxypentadecanoyl-[ACP] + NADP+ in the cytosol. HMR_2250 (EC 2.3.1.85), encoded by ENSCCRG00000018531.
- 3-hydroxypentadecanoyl-[ACP] -> (2E)-pentadecenoyl-[ACP] + H2O in the cytosol. HMR_2251 (EC 2.3.1.85), encoded by ENSCCRG00000018531.
- (2E)-pentadecenoyl-[ACP] + H+ + NADPH -> NADP+ + pentadecanoyl-[ACP] in the cytosol. HMR_2252 (EC 2.3.1.85), encoded by ENSCCRG00000018531.
- H+ + malonyl-[ACP] + pentadecanoyl-[ACP] -> [ACP] + 3-oxoheptadecanoyl-[ACP] + CO2 in the cytosol. HMR_2254 (EC 2.3.1.85), encoded by ENSCCRG00000018531.
- 3-oxoheptadecanoyl-[ACP] + H+ + NADPH -> 3-hydroxyheptadecanoyl-[ACP] + NADP+ in the cytosol. HMR_2255 (EC 2.3.1.85), encoded by ENSCCRG00000018531.
- 3-hydroxyheptadecanoyl-[ACP] -> (2E)-heptadecenoyl-[ACP] + H2O in the cytosol. HMR_2256 (EC 2.3.1.85), encoded by ENSCCRG00000018531.
- (2E)-heptadecenoyl-[ACP] + H+ + NADPH -> heptadecanoyl-[ACP] + NADP+ in the cytosol. HMR_2257 (EC 2.3.1.85), encoded by ENSCCRG00000018531.